L-methionine biosynthesis via salvage pathway in Tateyamaria omphalii

Class: Amino-acid biosynthesis. Proteins placed by automatic annotation (unreviewed entries).

Sub-pathway: S-methyl-5-thio-alpha-D-ribose 1-phosphate from S-methyl-5'-thioadenosine (phosphorylase route)
Step 1 of 1: S-methyl-5'-thioadenosine phosphorylase (EC 2.4.2.28). Genes: mtnP (BWR18_10470, A0A1P8MVD9)
  S-methyl-5'-thioadenosine + phosphate = 5-(methylsulfanyl)-alpha-D-ribose 1-phosphate + adenine [RHEA:11852]
